MapMan bin: Cellular respiration > tricarboxylic acid cycle > isocitrate dehydrogenase heterodimer > catalytic component
Species: Lotus japonicus
Database: MapMan bin assignment (PLAZA 5.0)
Identifier: 2.3.3.1
Parent bin: Cellular respiration > tricarboxylic acid cycle > isocitrate dehydrogenase heterodimer

Genes assigned to this bin (1):
- Lj5g0009809
